Target: Plekhg3
Organism: Rattus norvegicus (translated from human by orthology)
Evidence: text mining, prediction, high-throughput screens or automatic expansion of pathway diagrams; not curated as such by hand
Identifier: A0A8I6ATN8

Text-mined or predicted regulation:
- Transcription factors without a cited paper, each regulates transcription of Plekhg3: A0A8I5ZMQ8, Egr1, Ets1, Foxa1, Prdm14, Tfap2c, Tp53 [PAZAR, DoRothEA confidence D]; A0A8I5ZW83, A6ILF7, A6IXY6, A6K4S7, B0BMU5, Clock, Fli1, Gata6, Grhl2, Hnf4g, Irf1, Klf6, Kmt2a, Mbd3, Meis1, Mnt, Nr1h2, Prox1, Runx1, Smad3, Snai2, Tcf12, Tcf7l2, Zc3h8, Znf750 [ReMap, DoRothEA confidence D]; Atf3, Ep300, Rxra [ENCODE-distal]; Elf3, Tp63 [HOCOMOCO, ReMap, DoRothEA confidence C]; Fos [JASPAR, PAZAR, DoRothEA confidence C]; Hnf1b [JASPAR, ReMap, DoRothEA confidence C]; Hnf4a, Mitf [PAZAR, ReMap, DoRothEA confidence B]